Pathway: Pantothenate and CoA biosynthesis - Pasteurella multocida ATCC 43137
KEGG pathway pmul00770
Organism: Pasteurella multocida ATCC 43137 (Prokaryotes > Bacteria > other Gammaproteobacteria > Pasteurella)
Derived from the reference map by orthology, which does not show that the pathway is active here.
Class: Metabolism > Metabolism of cofactors and vitamins

## Coenzyme A biosynthesis, pantothenate => CoA (module M00120, complete in this genome)
1) Pantothenate => D-4'-Phosphopantothenate. ATP + Pantothenate <=> ADP + D-4'-Phosphopantothenate (R03018, EC 2.7.1.33). Catalysed by type I pantothenate kinase: coaA (DR93_185).
2) D-4'-Phosphopantothenate => (R)-4'-Phosphopantothenoyl-L-cysteine. CTP + D-4'-Phosphopantothenate + L-Cysteine <=> CMP + Diphosphate + (R)-4'-Phosphopantothenoyl-L-cysteine (R04231, EC 6.3.2.5). Catalysed by phosphopantothenoylcysteine decarboxylase / phosphopantothenate---cysteine ligase: coaBC (DR93_815).
3) (R)-4'-Phosphopantothenoyl-L-cysteine => Pantetheine 4'-phosphate. (R)-4'-Phosphopantothenoyl-L-cysteine <=> Pantetheine 4'-phosphate + CO2 (R03269, EC 4.1.1.36). Catalysed by phosphopantothenoylcysteine decarboxylase / phosphopantothenate---cysteine ligase: coaBC.
4) Pantetheine 4'-phosphate <=> Dephospho-CoA. ATP + Pantetheine 4'-phosphate <=> Diphosphate + Dephospho-CoA (R03035, EC 2.7.7.3). Catalysed by pantetheine-phosphate adenylyltransferase: coaD (DR93_552).
5) Dephospho-CoA => CoA. ATP + Dephospho-CoA <=> ADP + CoA (R00130, EC 2.7.1.24). Catalysed by dephospho-CoA kinase: coaE (DR93_1985).

## Further reactions
  L-Valine <=> 3-Methyl-2-oxobutanoic acid. L-Valine + 2-Oxoglutarate <=> 3-Methyl-2-oxobutanoic acid + L-Glutamate (R01214, EC 2.6.1.42). Catalysed by branched-chain amino acid aminotransferase: ilvE (DR93_1345).
  Pantetheine 4'-phosphate <=> Dephospho-CoA. Dephospho-CoA + H2O <=> Pantetheine 4'-phosphate + AMP (R03036, EC 3.6.1.9). Catalysed by nucleoside triphosphate diphosphatase: DR93_529.
  CoA + Apo-[acyl-carrier protein] => Acyl-carrier protein + Adenosine 3',5'-bisphosphate. CoA + Apo-[acyl-carrier protein] <=> Adenosine 3',5'-bisphosphate + Acyl-carrier protein (R01625, EC 2.7.8.-). Catalysed by 4'-phosphopantetheinyl transferase: DR93_1950.
  Pyruvate => (S)-2-Acetolactate. (S)-2-Acetolactate + CO2 <=> 2 Pyruvate (R00226, EC 2.2.1.6). Catalysed by acetolactate synthase I/II/III large subunit: ilvB (DR93_479), ilvB (DR93_1711); acetolactate synthase I/III small subunit: ilvN (DR93_1710); acetolactate synthase II small subunit: ilvM (DR93_478).
  (S)-2-Acetolactate => (R)-2,3-Dihydroxy-3-methylbutanoate. (R)-2,3-Dihydroxy-3-methylbutanoate + NADP+ <=> (S)-2-Acetolactate + NADPH + H+ (R04439, EC 1.1.1.86). Catalysed by ketol-acid reductoisomerase: ilvC (DR93_528).
  (R)-2,3-Dihydroxy-3-methylbutanoate => 3-Methyl-2-oxobutanoic acid. (R)-2,3-Dihydroxy-3-methylbutanoate <=> 3-Methyl-2-oxobutanoic acid + H2O (R04441, EC 4.2.1.9). Catalysed by dihydroxy-acid dehydratase: ilvD (DR93_476).
  3-Ureidopropionate => beta-Alanine. 3-Ureidopropionate + H2O <=> beta-Alanine + CO2 + Ammonia (R00905, EC 3.5.1.6). Catalysed by beta-ureidopropionase / N-carbamoyl-L-amino-acid hydrolase: DR93_1906.
  Pantetheine => Pantetheine 4'-phosphate. ATP + Pantetheine <=> ADP + Pantetheine 4'-phosphate (R02971, EC 2.7.1.33). Catalysed by type I pantothenate kinase: coaA.
  N-((R)-Pantothenoyl)-L-cysteine => (R)-4'-Phosphopantothenoyl-L-cysteine. ATP + N-((R)-Pantothenoyl)-L-cysteine <=> ADP + (R)-4'-Phosphopantothenoyl-L-cysteine (R04391, EC 2.7.1.33). Catalysed by type I pantothenate kinase: coaA.

## Modules complete in this genome
  Valine/isoleucine biosynthesis, pyruvate => valine / 2-oxobutanoate => isoleucine (M00019)
  Coenzyme A biosynthesis, pantothenate => CoA (M00120)
